XMP biosynthesis via salvage pathway in Agrobacterium albertimagni AOL15

Class: Purine metabolism. Proteins placed by automatic annotation (unreviewed entries).

Sub-pathway: XMP from xanthine
Step 1 of 1: xanthine phosphoribosyltransferase (EC 2.4.2.22); hypoxanthine phosphoribosyltransferase (EC 2.4.2.8). Genes: gpt (QWE_23206, K2QQV4)
  XMP + diphosphate = xanthine + 5-phospho-alpha-D-ribose 1-diphosphate [RHEA:10800]
  IMP + diphosphate = hypoxanthine + 5-phospho-alpha-D-ribose 1-diphosphate [RHEA:17973]
  GMP + diphosphate = guanine + 5-phospho-alpha-D-ribose 1-diphosphate [RHEA:25424]
